Inositol phosphate metabolism - Thermocrinis albus
KEGG pathway tal00562
Organism: Thermocrinis albus (Prokaryotes > Bacteria > Aquificota > Thermocrinis)
Genes are placed on KEGG's reference pathway by orthology. The organism may not use every step.
Class: Metabolism > Carbohydrate metabolism

Reactions:
1D-myo-Inositol 3-phosphate => myo-Inositol. 1D-myo-Inositol 3-phosphate + H2O <=> myo-Inositol + Orthophosphate (R01187, EC 3.1.3.25). Catalysed by myo-inositol-1(or 4)-monophosphatase: Thal_1062.
Inositol 1-phosphate => myo-Inositol. Inositol 1-phosphate + H2O <=> myo-Inositol + Orthophosphate (R01185, EC 3.1.3.25). Catalysed by myo-inositol-1(or 4)-monophosphatase: Thal_1062.
Glycerone phosphate => D-Glyceraldehyde 3-phosphate. D-Glyceraldehyde 3-phosphate <=> Glycerone phosphate (R01015, EC 5.3.1.1). Catalysed by triosephosphate isomerase (TIM): Thal_0824.
myo-Inositol 4-phosphate => myo-Inositol. myo-Inositol 4-phosphate + H2O <=> myo-Inositol + Orthophosphate (R01186, EC 3.1.3.25). Catalysed by myo-inositol-1(or 4)-monophosphatase: Thal_1062.
D-Glucose 6-phosphate <=> 1D-myo-Inositol 3-phosphate (R07324, EC 5.5.1.4). Catalysed by myo-inositol-1-phosphate synthase: Thal_1471.
